RNA processing > organelle machinery > RNA modification > C-to-U RNA editing > PPR-type RNA editing factor activities > RNA editing factor (CRR4)
Coffea canephora, MapMan bin assignment (PLAZA 5.0)

Identifier: 16.11.3.3.4.56
Parent bin: RNA processing > organelle machinery > RNA modification > C-to-U RNA editing > PPR-type RNA editing factor activities

Genes assigned to this bin (1):
- Cc02_g23980
